Organism: Arthrobacter terricola. Proteins placed by automatic annotation (unreviewed entries).

Sub-pathway: 1-deoxy-D-xylulose 5-phosphate from D-glyceraldehyde 3-phosphate and pyruvate
Step 1 of 1: 1-deoxy-D-xylulose-5-phosphate synthase (EC 2.2.1.7). Genes: dxs (E1809_02770, A0A4R5L1M1)
  D-glyceraldehyde 3-phosphate + pyruvate + H(+) = 1-deoxy-D-xylulose 5-phosphate + CO2 [RHEA:12605]

Pathway: 1-deoxy-D-xylulose 5-phosphate biosynthesis (metabolic intermediate biosynthesis) in Arthrobacter terricola.
